RNA processing > RNA homeostasis > Exosome complex > associated co-factor activities > SUPERKILLER (SKI) regulation complex > component SKI3
Manihot esculenta, MapMan bin assignment (MapMan store resource 540)

Identifier: 16.4.2.2.6.2
Parent bin: RNA processing > RNA homeostasis > Exosome complex > associated co-factor activities > SUPERKILLER (SKI) regulation complex

Genes assigned to this bin (2):
- manes.18g000400
- manes.18g000300
